A KEGG organism pathway
Organism: Hemitrygon akajei (red stingray) (Eukaryotes > Animals > other Vertebrates > Cartilaginous fishes)
The steps and any description are KEGG's general ones. This genome's genes are matched to them by orthology.

[Genes]
- 140725124: translation initiation factor 2 subunit 1 [K03237]
- eif2s2 (140736250): translation initiation factor 2 subunit 2 [K03238]
- eif2b1 (140730933): translation initiation factor eIF-2B subunit alpha [K03239]
- eif2b5 (140725779): translation initiation factor eIF-2B subunit epsilon [K03240]
- eif2b3 (140736885): translation initiation factor eIF-2B subunit gamma [K03241]
- eif2s3 (140727823): translation initiation factor 2 subunit 3 [K03242]
- eif2b4 (140733015): translation initiation factor eIF-2B subunit delta [K03680]
- eif2b2 (140724692): translation initiation factor eIF-2B subunit beta [K03754]
- hspa9 (140739496): molecular chaperone DnaK [K04043]
- hspd1 (140728341): chaperonin GroEL [K04077; EC 5.6.1.7]
- 140724892: molecular chaperone HtpG [K04079]
- hsp90ab1 (140733219): molecular chaperone HtpG [K04079]
- 140719379: cyclic AMP-dependent transcription factor ATF-4 [K04374]
- ppp1cb (140733128): serine/threonine-protein phosphatase PP1 catalytic subunit [K06269; EC 3.1.3.16]
- ppp1cc (140738397): serine/threonine-protein phosphatase PP1 catalytic subunit [K06269; EC 3.1.3.16]
- mtor (140718213): serine/threonine-protein kinase mTOR [K07203; EC 2.7.11.1]
- rptor (140714752): regulatory associated protein of mTOR [K07204]
- chac2 (140730479): glutathione-specific gamma-glutamylcyclotransferase [K07232; EC 4.3.2.7]
- mlst8 (140735687): target of rapamycin complex subunit LST8 [K08266]
- ddit4 (140714286): DNA-damage-inducible transcript 4 [K08270]
- gabarapl2 (140740766): GABA(A) receptor-associated protein [K08341]
- lonp1 (140739949): ATP-dependent Lon protease [K08675; EC 3.4.21.53]
- eif2ak3 (140726161): eukaryotic translation initiation factor 2-alpha kinase 3 [K08860; EC 2.7.11.1]
- hspa5 (140731176): endoplasmic reticulum chaperone BiP [K09490; EC 5.6.1.10]
- telo2 (140735237): telomere length regulation protein [K11137]
- akt1s1 (140719169): proline-rich AKT1 substrate 1 [K16184]
- eif2ak1 (140735284): eukaryotic translation initiation factor 2-alpha kinase 1 [K16194; EC 2.7.11.1]
- 140733372: eukaryotic translation initiation factor 2-alpha kinase 2 [K16195; EC 2.7.11.1]
- eif2ak4 (140725216): eukaryotic translation initiation factor 2-alpha kinase 4 [K16196; EC 2.7.11.1]
- 140732135: growth factor receptor-bound protein 10 [K20064]
- deptor (140716324): DEP domain-containing mTOR-interacting protein [K20402]
- 140736059: DEP domain-containing mTOR-interacting protein [K20402]
- tti1 (140735831): TELO2-interacting protein 1 [K20403]
- chchd10 (140732946): coiled-coil-helix-coiled-coil-helix domain-containing protein 2 [K22758]
- oma1 (140737006): metalloendopeptidase OMA1, mitochondrial [K23010; EC 3.4.24.-]

Name of this pathway: Integrated stress response (ISR) signaling pathway - Hemitrygon akajei (red stingray)
KEGG pathway haka04156
Class: Cellular Processes > Cell growth and death
